One subsystem of AGORA2 Collinsella aerofaciens ERR2230102, a genome-scale metabolic model of Collinsella aerofaciens ERR2230102, version 2.01: 10 reactions and 5 genes.

- 3-Carboxy-3-hydroxy-4-methylpentanoate + Coenzyme A + proton <-> 3-methyl-2-oxobutanoate + Acetyl-CoA + Water in the cytosol. 3-methyl-2-oxobutanoate synthase (EC 2.3.3.13, 4.1.3.12), encoded by ERR2230102.contigs.RAST.CDS.1840.
- 2-Oxoglutarate + L-valine <-> 3-methyl-2-oxobutanoate + L-glutamate in the cytosol. Valine Transaminase (EC 2.6.1.42, 2.6.1.6), encoded by ERR2230102.contigs.RAST.CDS.738.
- 2-Oxoglutarate + L-isoleucine <-> 3-methyl-2-oxopentanoate + L-glutamate in the cytosol. Isoleucine Transaminase (EC 2.6.1.42), encoded by ERR2230102.contigs.RAST.CDS.738.
- 3-methyl-2-oxopentanoate + Coenzyme A + Nicotinamide adenine dinucleotide -> 2-methylbutanoyl-CoA(4-) + Carbon dioxide + Nicotinamide adenine dinucleotide - reduced in the cytosol. 2-oxoisovalerate dehydrogenase (acylating; 3-methyl-2-oxopentanoate) (EC 1.2.1.25), no gene assigned.
- 2-Oxoglutarate + L-leucine <-> 4-methyl-2-oxopentanoate + L-glutamate in the cytosol. Leucine Transaminase (EC 2.6.1.42, 2.6.1.6, 2.6.1.67), encoded by ERR2230102.contigs.RAST.CDS.738.
- 4-methyl-2-oxopentanoate + Coenzyme A + Nicotinamide adenine dinucleotide <-> Carbon dioxide + Isovaleryl-CoA + Nicotinamide adenine dinucleotide - reduced in the cytosol. 2-oxoisovalerate dehydrogenase (acylating; 4-methyl-2-oxopentaoate) (EC 1.2.1.25), no gene assigned.
- 3-Carboxy-2-hydroxy-4-methylpentanoate + Nicotinamide adenine dinucleotide <-> 3-Carboxy-4-methyl-2-oxopentanoate + proton + Nicotinamide adenine dinucleotide - reduced in the cytosol. 3-isopropylmalate dehydrogenase (EC 1.1.1.85), encoded by ERR2230102.contigs.RAST.CDS.1838 or ERR2230102.contigs.RAST.CDS.1839.
- 2-Oxobutanoate + Hydroxy ethyl Thiamin diphosphate <-> (S)-2-Aceto-2-hydroxybutanoate + Thiamine diphosphate in the cytosol. (S)-2-Aceto-2-hydroxybutanoate pyruvate-lyase (carboxylating) (EC 2.2.1.6), encoded by ERR2230102.contigs.RAST.CDS.656 and unknown gene.
- proton + Pyruvate + Thiamine diphosphate -> Carbon dioxide + Hydroxy ethyl Thiamin diphosphate in the cytosol. pyruvatethiamin diphosphate acetaldehydetransferase (EC 2.2.1.6), encoded by unknown gene and ERR2230102.contigs.RAST.CDS.656.
- (S)-2-Acetolactate + Thiamine diphosphate <-> Hydroxy ethyl Thiamin diphosphate + Pyruvate in the cytosol. 2-Acetolactate pyruvate-lyase (carboxylating) (EC 2.2.1.6), encoded by ERR2230102.contigs.RAST.CDS.656 and unknown gene.

Subsystem: Valine, leucine, and isoleucine metabolism